A KEGG organism pathway
Organism: Staphylococcus parequorum (Prokaryotes > Bacteria > Bacilli > Staphylococcus)
Genes are placed on KEGG's reference pathway by orthology. The organism may not use every step.
Only part of this genome's gene assignments is listed here.

Genes:
* rpoD (AAA453_08305): RNA polymerase primary sigma factor [K03086]

Name of this pathway: Flagellar assembly - Staphylococcus parequorum
KEGG pathway spak02040
Class: Cellular Processes > Cell motility
